# RNA processing > RNA surveillance > mRNA deadenylation-dependent decay > mRNA helicase (DHH1/DDX6)

Organism: Trochodendron aralioides
Source: MapMan bin assignment (PLAZA 5.0)

Genes assigned to this bin (3):
- TAR375G0497
- TAR636G2662
- TAR374G0084

Identifier: 16.4.2.6
Parent bin: RNA processing > RNA surveillance > mRNA deadenylation-dependent decay
